One subsystem of EMBL GEMs Alkalispirochaeta alkalica DSM 8900, a genome-scale metabolic model of Alkalispirochaeta alkalica DSM 8900: 5 reactions and 3 genes.
The model file names no subsystems; reactions are grouped by the subsystem or pathway that their identifiers have in BiGG, VMH, KEGG or MetaCyc, so a group may be only a fragment of its pathway.

- 2 Glyoxylate + H+ -> CO2 + 2 Hydroxy 3 oxopropanoate in the cytosol. Glyoxalate carboligase (EC 4.1.1.47), no gene assigned.
- (R)-Glycerate + Nicotinamide adenine dinucleotide <-> H+ + Nicotinamide adenine dinucleotide - reduced + 2 Hydroxy 3 oxopropanoate in the cytosol. 2 hydroxy 3 oxopropionate reductase  NAD (EC 1.1.1, 1.1.1.60), encoded by WP_026245158.1.
- 2-Methylcitrate <-> Methylisocitrate in the cytosol. Methyl cis aconitase, no gene assigned.
- 2 H2O + Dextrin -> 2 D-Glucose in the cytosol. Maltodextrin glucosidase  dextrin, encoded by WP_018526654.1.
- Beta D glucose 6 phosphate <-> Beta D Glucose 1 phosphate in the cytosol. B phosphoglucomutase (EC 5.4.2.6), encoded by WP_018526895.1.

Genes: WP_026245158.1, WP_018526654.1, WP_018526895.1

Subsystem: Carbohydrates and related molecules